XMP biosynthesis via de novo pathway in Arenaria interpres

Class: Purine metabolism. Proteins placed by automatic annotation (unreviewed entries).

Sub-pathway: XMP from IMP
Step 1 of 1: IMP dehydrogenase (EC 1.1.1.205). Genes: Impdh2 (AREINT_R00901, A0A7L0HZB7)
  IMP + NAD(+) + H2O = XMP + NADH + H(+) [RHEA:11708]
